Organism: Brassica oleracea
Source: MapMan bin assignment (PLAZA 5.0)

Component EPL1 (3):
BolC2t09627H, BolC6t38185H, BolC6t40307H

Component EAF6 (1):
BolC4t25712H

Component HAM (2):
BolC9t53896H, BolC9t59541H

Methylation reader component ING1 (2):
BolC4t25896H BolC7t41762H

MapMan bin: Chromatin organisation > post-translational histone modification > histone acetylation > NuA4 histone acetyltransferase complex > Piccolo module
Identifier: 12.3.1.1.1
Parent bin: Chromatin organisation > post-translational histone modification > histone acetylation > NuA4 histone acetyltransferase complex
Child terms with annotated genes: Chromatin organisation > post-translational histone modification > histone acetylation > NuA4 histone acetyltransferase complex > Piccolo module > component EPL1 (3); Chromatin organisation > post-translational histone modification > histone acetylation > NuA4 histone acetyltransferase complex > Piccolo module > component EAF6 (1); Chromatin organisation > post-translational histone modification > histone acetylation > NuA4 histone acetyltransferase complex > Piccolo module > acetyltransferase component HAM (2); Chromatin organisation > post-translational histone modification > histone acetylation > NuA4 histone acetyltransferase complex > Piccolo module > methylation reader component ING1 (2)
